One subsystem of EMBL GEMs Bacillus aidingensis DSM 18341, a genome-scale metabolic model of Bacillus aidingensis DSM 18341: 3 reactions and 1 gene.
The model file names no subsystems; reactions are grouped by the subsystem or pathway that their identifiers have in BiGG, VMH, KEGG or MetaCyc, so a group may be only a fragment of its pathway.

reaction | equation | compartment | EC | gene rule | PMID
Dihydropyrimidinase (5,6-dihydrouracil) | 5,6-dihydrouracil + H2O => H+ + N-Carbamoyl-beta-alanine | cytosol | 3.5.2.2 | - | -
B-ureidopropionase | 2 H+ + H2O + N-Carbamoyl-beta-alanine => Beta-Alanine + CO2 + Ammonium | cytosol | 3.5.1.6 | WP_035711974.1 | -
Dihydrouracil dehydrogenase (NADP) | 5,6-dihydrouracil + NADP+ <=> H+ + NADPH + Uracil | cytosol | 1.3.1.2 | - | -

Subsystem: Pyrimidine catabolism